# RNA processing > RNA modification > tRNA methylation > TRM8-TRM82 tRNA guanosine-methyltransferase complex > component TRM8

Organism: Cucumis sativus L.
Source: MapMan bin assignment (PLAZA 5.0)

Genes assigned to this bin (1):
- CsaV3_2G031130

Identifier: 16.5.7.3.1
Parent bin: RNA processing > RNA modification > tRNA methylation > TRM8-TRM82 tRNA guanosine-methyltransferase complex
